L-aspartate biosynthesis

Organism: Rhodobacter sphaeroides 2.4.1
Source: GCF_000012905Cyc 28.1 (computationally predicted pathway/genome database)

Identifier: ASPARTATESYN-PWY
Synonyms: L-aspartate biosynthesis and degradation
Pathway class: L-aspartate Biosynthesis
Part of: superpathway of L-methionine biosynthesis (transsulfuration); superpathway of L-isoleucine biosynthesis I; superpathway of L-threonine biosynthesis
Evidence: computational

Steps:
1. oxaloacetate + L-glutamate <=> L-aspartate + 2-oxoglutarate (EC 2.6.1.1; ASPAMINOTRANS-RXN)
   enzyme: Serine-pyruvate aminotransferase/aspartate aminotransferase, encoded by RSP_0245
   enzyme: Aspartate aminotransferase, encoded by RSP_3439
   enzyme: aspartate aminotransferase, encoded by RSP_3437, aatA (RSP_0763)
   enzyme: Putative aspartate aminotransferase A, encoded by aspAT (RSP_2980)
   enzyme: putative aspartate aminotransferase, encoded by RSP_1494
   enzyme: aspartate/tyrosine/aromatic aminotransferase, encoded by RSP_2341

Genes (7): RSP_0245, RSP_3439, RSP_3437, aspAT, RSP_1494, RSP_2341, aatA
